One subsystem of AGORA2 Atopobium parvulum DSM 20469, a genome-scale metabolic model of Atopobium parvulum DSM 20469, version 2.01: 8 reactions and 7 genes.

1. D-Fructose 1-Phosphate D-Glyceraldehyde-3-Phosphate-Lyase, EC 4.1.2.13
   D-Fructose 1-phosphate <=> Dihydroxyacetone phosphate + D-Glyceraldehyde  (cytosol)
   Genes: g.1956.peg.614

2. Rhamnulose-1-phosphate aldolase, EC 4.1.2.19
   L-Rhamnulose 1-phosphate <=> Dihydroxyacetone phosphate + (S)-lactaldehyde  (cytosol)
   Genes: g.1956.peg.236

3. Fucokinase, EC 2.7.1.52
   ATP + L-fucose => ADP + L-Fucose 1-phosphate + H+  (cytosol)
   Genes: g.1956.peg.231 or g.1956.peg.1 or g.1956.peg.738

4. Hexokinase (D-Mannose:ATP), EC 2.7.1.1, 2.7.1.7
   ATP + D-Mannose => ADP + H+ + D-Mannose 6-phosphate  (cytosol)

5. Mannose-6-Phosphate Isomerase, EC 5.3.1.8
   D-Mannose 6-phosphate <=> D-Fructose 6-phosphate  (cytosol)
   Genes: g.1956.peg.804

6. D-Fructose-6-phosphate D-erythrose-4-phosphate-lyase, EC 4.1.2.22
   D-Fructose 6-phosphate + phosphate => Acetyl phosphate + D-Erythrose 4-phosphate + H2O  (cytosol)
   Genes: g.1956.peg.236

7. xylose isomerase, EC 5.3.1.5
   D-glucose <=> D-Fructose  (cytosol)
   Genes: g.1956.peg.784

8. Hexokinase (D-Fructose:ATP), EC 2.7.1.1, 2.7.1.4
   ATP + D-Fructose => ADP + D-Fructose 6-phosphate + H+  (cytosol)

Subsystem: Fructose and mannose metabolism